A KEGG organism pathway
Organism: Paucibacter sediminis (Prokaryotes > Bacteria > Betaproteobacteria > Roseateles)
Genes are placed on KEGG's reference pathway by orthology. The organism may not use every step.
Only part of this genome's gene assignments is listed here.

Interactions and regulation (reference wiring, genes placed by orthology)
- Sulfate/Thiosulfate is linked to cysT (relation type not given).
- Orthophosphate is linked to the complex of pstA + pstC + pstS (relation type not given).
- Nitrate/Nitrite/Cyanate is linked to ntrB (relation type not given).
- Alkanesulfonate is linked to ssuC (relation type not given).
- L-Glutamate/L-Aspartate is linked to the complex of PFX98_05370 [gltL] + PFX98_05385 [gltI] (relation type not given).
- Molybdate is linked to modA (relation type not given).
- L-Arginine/L-Ornithine is linked to PFX98_17645 [aotP] (relation type not given).
- Lipopolysaccharide is linked to the complex of lptB + lptF (relation type not given).
- Heme is linked to ccmB (relation type not given).
- Maltose/Maltodextrin is linked to the complex of malG + malF + malE (relation type not given).
- L-Valine/L-Leucine/L-Isoleucine is linked to the complex of PFX98_00105 [livF] + PFX98_00095 [livH]/PFX98_02640 [livH] + PFX98_02655 [livK] group (PFX98_02655 [livK], PFX98_04885 [livK], PFX98_12110 [livK], PFX98_16480 [livK], PFX98_22325 [livK]) (relation type not given).
- Urea is linked to the complex of urtE + urtD + urtC + urtB + urtA (relation type not given).
- Pectate/D-Galacturonate is linked to the complex of ugpC + PFX98_00905 [togN] (relation type not given).
- Dipeptide/Heme/5-Aminolevulinate is linked to the complex of PFX98_08485 [dppF] + PFX98_03330 [dppD] + PFX98_03320 [dppB] (relation type not given).
- Cellobiose is linked to the complex of PFX98_04495 [cebF] + PFX98_04500 [cebE] (relation type not given).
- Phospholipid is linked to the complex of PFX98_18700 [mlaF] + PFX98_18705 [mlaE] (relation type not given).
- Adenosine/Inosine/Uridine is linked to PFX98_00735 [nupA] (relation type not given).
- L-Arabinose is linked to the complex of araG + araH (relation type not given).
- AI-2/D-Ribose/D-Xylose is linked to PFX98_07775 [rbsB] (relation type not given).
- sn-Glycerol 3-phosphate is linked to the complex of ugpE + ugpB (relation type not given).

Genes
- PFX98_00105: ABC transporter ATP-binding protein [K01996]
- PFX98_00095: branched-chain amino acid ABC transporter permease [K01997]
- PFX98_02640: branched-chain amino acid ABC transporter permease [K01997]
- PFX98_02655: substrate-binding domain-containing protein [K01999]
- PFX98_04885: branched-chain amino acid ABC transporter substrate-binding protein [K01999]
- PFX98_12110: branched-chain amino acid ABC transporter substrate-binding protein [K01999]
- PFX98_16480: ABC transporter substrate-binding protein [K01999]
- PFX98_22325: branched-chain amino acid ABC transporter substrate-binding protein [K01999]
- modA (PFX98_00035): molybdate transport system substrate-binding protein [K02020]
- pstC (PFX98_21460): phosphate transport system permease protein [K02037]
- pstA (PFX98_21455): phosphate transport system permease protein [K02038]
- pstS (PFX98_07460): phosphate transport system substrate-binding protein [K02040]
- pstS (PFX98_21465): phosphate transport system substrate-binding protein [K02040]
- cysT (PFX98_00560): sulfate/thiosulfate transport system permease protein [K02046]
- PFX98_18700: ATP-binding cassette domain-containing protein [K02065]
- PFX98_18705: ABC transporter permease [K02066]
- ccmB (PFX98_10600): heme exporter protein B [K02194]
- ccmD (PFX98_10610): heme exporter protein D [K02196]
- ugpB (PFX98_13945): sn-glycerol 3-phosphate transport system substrate-binding protein [K05813]
- ugpE (PFX98_13935): sn-glycerol 3-phosphate transport system permease protein [K05815]
- lptB (PFX98_05490): lipopolysaccharide export system ATP-binding protein [K06861; EC 7.5.2.5]
- lptF (PFX98_21100): lipopolysaccharide export system permease protein [K07091]
- PFX98_05385: amino acid ABC transporter substrate-binding protein [K10001]
- PFX98_05370: amino acid ABC transporter ATP-binding protein [K10004; EC 7.4.2.1]
- PFX98_17645: ATP-binding cassette domain-containing protein [K10025; EC 7.4.2.1]
- malE (PFX98_16570): maltose/maltodextrin transport system substrate-binding protein [K10108]
- malE (PFX98_16625): maltose/maltodextrin transport system substrate-binding protein [K10108]
- malF (PFX98_16575): maltose/maltodextrin transport system permease protein [K10109]
- malF (PFX98_16620): maltose/maltodextrin transport system permease protein [K10109]
- malG (PFX98_16580): maltose/maltodextrin transport system permease protein [K10110]
- malG (PFX98_16615): maltose/maltodextrin transport system permease protein [K10110]
- PFX98_00905: carbohydrate ABC transporter permease [K10194]
- ugpC (PFX98_00900): oligogalacturonide transport system ATP-binding protein [K10195]
- PFX98_04500: extracellular solute-binding protein [K10240]
- PFX98_04495: sugar ABC transporter permease [K10241]
- PFX98_07775: substrate-binding domain-containing protein [K10439]
- araH (PFX98_11695): L-arabinose transport system permease protein [K10538]
- araG (PFX98_11700): L-arabinose transport system ATP-binding protein [K10539; EC 7.5.2.12]
- urtA (PFX98_14485): urea transport system substrate-binding protein [K11959]
- urtB (PFX98_14480): urea transport system permease protein [K11960]
- urtC (PFX98_14475): urea transport system permease protein [K11961]
- urtD (PFX98_14470): urea transport system ATP-binding protein [K11962]
- urtE (PFX98_14465): urea transport system ATP-binding protein [K11963]
- PFX98_03320: ABC transporter permease subunit [K12369]
- PFX98_03330: ABC transporter ATP-binding protein [K12371]
- PFX98_08485: ABC transporter ATP-binding protein [K12372]
- PFX98_11780: type I secretion system permease/ATPase [K12536]
- ssuC (PFX98_15985): sulfonate transport system permease protein [K15554]
- ntrB (PFX98_03735): nitrate/nitrite transport system permease protein [K15577]
- PFX98_09040: ABC transporter ATP-binding protein [K18893]
- PFX98_00735: ABC transporter ATP-binding protein [K23537]

The pathway described above: ABC transporters - Paucibacter sediminis
KEGG pathway pais02010
Class: Environmental Information Processing > Membrane transport
